Exopolysaccharide biosynthesis - Acidiphilium cryptum
KEGG pathway acr00543
Organism: Acidiphilium cryptum (Prokaryotes > Bacteria > Alphaproteobacteria > Acidiphilium)
Projected from a reference pathway through KEGG orthologs, so not all of it need apply to this organism.
Class: Metabolism > Glycan biosynthesis and metabolism

[Genes]
* Acry_2786: membrane bound O-acyl transferase, MBOAT family protein [K19294]
* Acry_0073: sugar transferase [K20997]
* Acry_1767: serine O-acetyltransferase [K00640; EC 2.3.1.30]
* Acry_0590: glycosyl transferase, group 1 [K13658; EC 2.4.1.251]
